Pathway: Selenocompound metabolism - Archaeoglobus profundus
KEGG pathway apo00450
Organism: Archaeoglobus profundus (Prokaryotes > Archaea > Methanobacteriota > Archaeoglobus)
Derived from the reference map by orthology, which does not show that the pathway is active here.
Class: Metabolism > Metabolism of other amino acids

## Reactions
* Selenate => Adenylyl selenate. ATP + Selenate <=> Diphosphate + Adenylyl selenate (R04929, EC 2.7.7.4). Catalysed by sulfate adenylyltransferase: Arcpr_1264.
* Selenohomocysteine => L-Selenomethionine. Selenohomocysteine + 5-Methyltetrahydropteroyltri-L-glutamate <=> L-Selenomethionine + Tetrahydropteroyltri-L-glutamate (R09365, EC 2.1.1.14). Catalysed by 5-methyltetrahydropteroyltriglutamate--homocysteine methyltransferase: Arcpr_0042, Arcpr_0043.
* L-Selenomethionine => Selenomethionyl-tRNA(Met). ATP + L-Selenomethionine + tRNA(Met) <=> AMP + Diphosphate + Selenomethionyl-tRNA(Met) (R04773, EC 6.1.1.10). Catalysed by methionyl-tRNA synthetase: Arcpr_0221.
* Selenite => Hydrogen selenide. Hydrogen selenide + 3 NADP+ + 3 H2O <=> Selenite + 3 NADPH + 5 H+ (R03596, EC 1.8.1.9). Catalysed by thioredoxin reductase (NADPH): Arcpr_0353.
* Methylselenic acid => Methaneselenol. 2 NADPH + 2 H+ + Methylselenic acid <=> 2 NADP+ + 2 H2O + Methaneselenol (R09372, EC 1.8.1.9). Catalysed by thioredoxin reductase (NADPH): Arcpr_0353.
